A KEGG organism pathway
Organism: Merops nubicus (carmine bee-eater) (Eukaryotes > Animals > Birds > other Telluraves)
Genes are placed on KEGG's reference pathway by orthology. The organism may not use every step.

## Interactions and regulation (reference wiring, genes placed by orthology)
- Key: -> activation, -| inhibition, => induced expression, =| repressed expression, --- binding, -+- dissociation, ..> indirect effect, -/- lost interaction, ... state change.
- INS -> IGF1R
- IGF1 -> IGF1R
- Progesterone is linked to AURKA (relation type not given)
- AURKA -> CPEB2 group (CPEB2, CPEB4, CPEB3, CPEB1) (phosphorylation)
- MOS -> MAP2K1 (phosphorylation)
- MAP2K1 -> MAPK1 (phosphorylation)
- MAPK1 -> RPS6KA1 group (RPS6KA1, RPS6KA2, RPS6KA3, 103779183 [RPS6KA]) (phosphorylation)
- RPS6KA1 group -> BUB1 (phosphorylation)
- BUB1 -> MAD2L1/MAD1L1/MAD2L2
- BUB1 ..> SGO1
- MAD2L1/MAD1L1/MAD2L2 -| ANAPC2 group (ANAPC2, CDC27, ANAPC5, ANAPC7, CDC23, ANAPC10, ANAPC13, ANAPC16, 103770415 [APC4], 103768432 [APC6]) (phosphorylation)
- SGO1 --- the complex of PPP2R5A group (PPP2R5A, PPP2R5E, PPP2R5D, PPP2R5C) + PPP2CB/103778229 [PPP2C]
- CALML4/103779262 [CALM]/103779369 [CALM] -> PPP3CA group (PPP3CA, PPP3CB, PPP3R1, 103768314 [PPP3C]); 103775460 [CAMK2]/103782280 [CAMK2]
- PPP3CA group -> the complex of ANAPC2 group + CDC20 (dephosphorylation)
- the complex of ANAPC2 group + CDC20 -| PTTG1; 103776965 [CCNB1] (ubiquitination)
- 103775460 [CAMK2]/103782280 [CAMK2] -| FBXO43 (phosphorylation)
- FBXO43 -| CDC20
- the complex of CUL1/SKP1 + FBXW11/BTRC -| FBXO5
- FBXO5 -| CDC20
- the complex of CUL1/SKP1 + FBXW11/BTRC -| FBXO43
- CCNE2/CCNE1 -| ANAPC2 group (phosphorylation)
- PPP2CB/103778229 [PPP2C] -> FBXO43 (dephosphorylation)
- the complex of CUL1/SKP1 + FBXW11/BTRC -| FBXO43
- the complex of ANAPC2 group + CDC20 -| CCNB2 (ubiquitination)
- the complex of CDK1 + CCNB2 -> SLK; CPEB2 group (phosphorylation)
- the complex of ANAPC2 group + CDC20 -| CCNB2; PTTG1 (ubiquitination)
- the complex of 103776965 [CCNB1] + CDK1 -| FBXO43 (phosphorylation)

## Genes
- INS (103768524): insulin [K04526]
- IGF1 (103778013): insulin-like growth factor I [K05459]
- IGF1R (103776523): insulin-like growth factor 1 receptor [K05087; EC 2.7.10.1]
- ADCY1 (103768479): adenylate cyclase type 1 [K08041; EC 4.6.1.1]
- ADCY7 (103770738): adenylate cyclase type 7 [K08047; EC 4.6.1.1]
- ADCY8 (103772687): adenylate cyclase type 8 [K08048; EC 4.6.1.1]
- ADCY9 (103775660): adenylate cyclase type 9 [K08049; EC 4.6.1.1]
- 103769579: cAMP-dependent protein kinase catalytic subunit beta isoform X1 [K04345; EC 2.7.11.11]
- AURKA (103769991): aurora kinase A isoform X1 [K11481; EC 2.7.11.1]
- CPEB2 (103769072): cytoplasmic polyadenylation element-binding protein 2 [K02602]
- CPEB4 (103771244): cytoplasmic polyadenylation element-binding protein 4 [K02602]
- CPEB3 (103774626): cytoplasmic polyadenylation element-binding protein 3 [K02602]
- CPEB1 (103778100): cytoplasmic polyadenylation element-binding protein 1 [K02602]
- MOS (103777033): proto-oncogene serine/threonine-protein kinase mos [K04367; EC 2.7.11.1]
- MAP2K1 (103778610): dual specificity mitogen-activated protein kinase kinase 1 [K04368; EC 2.7.12.2]
- MAPK1 (103773038): mitogen-activated protein kinase 1 [K04371; EC 2.7.11.24]
- RPS6KA1 (103772861): ribosomal protein S6 kinase alpha-1 [K04373; EC 2.7.11.1]
- RPS6KA2 (103773368): ribosomal protein S6 kinase alpha-2 [K04373; EC 2.7.11.1]
- RPS6KA3 (103779079): ribosomal protein S6 kinase alpha-3 [K04373; EC 2.7.11.1]
- 103779183: ribosomal protein S6 kinase alpha-6 [K04373; EC 2.7.11.1]
- YWHAZ (103768462): 14-3-3 protein zeta/delta [K16197]
- YWHAB (103772794): 14-3-3 protein beta/alpha [K16197]
- YWHAQ (103773424): 14-3-3 protein theta [K16197]
- YWHAE (103773167): 14-3-3 protein epsilon [K06630]
- YWHAH (103775686): 14-3-3 protein eta [K16198]
- YWHAG (103781378): 14-3-3 protein gamma [K16198]
- SPDYA (103773724): speedy protein A [K08694]
- CDK1 (103778065): cyclin-dependent kinase 1 [K02087; EC 2.7.11.22, 2.7.11.23]
- MAPK13 (103770767): mitogen-activated protein kinase 13 isoform X1 [K04441; EC 2.7.11.24]
- MAPK11 (103773410): mitogen-activated protein kinase 11 [K04441; EC 2.7.11.24]
- MAPK12 (103773811): mitogen-activated protein kinase 12 [K04441; EC 2.7.11.24]
- MAPK14 (103780956): mitogen-activated protein kinase 14 [K04441; EC 2.7.11.24]
- 103771834: serine/threonine-protein phosphatase PP1-beta catalytic subunit [K06269; EC 3.1.3.16]
- PPP1CC (103778907): serine/threonine-protein phosphatase PP1-gamma catalytic subunit [K06269; EC 3.1.3.16]
- SLK (103775546): STE20-like serine/threonine-protein kinase [K08836; EC 2.7.11.1]
- CCNB2 (103770460): G2/mitotic-specific cyclin-B2 [K21770]
- CUL1 (103776907): cullin-1 [K03347]
- SKP1 (103776348): S-phase kinase-associated protein 1 [K03094]
- FBXW11 (103769681): F-box/WD repeat-containing protein 11 [K03362]
- BTRC (103779442): F-box/WD repeat-containing protein 1A [K03362]
- FBXO5 (103771742): F-box only protein 5 [K10292]
- ANAPC2 (103768498): anaphase-promoting complex subunit 2 [K03349]
- CDC27 (103782292): cell division cycle protein 27 homolog [K03350]
- 103770415: anaphase-promoting complex subunit 4-like [K03351]
- ANAPC5 (103773558): anaphase-promoting complex subunit 5 [K03352]
- 103768432: cell division cycle protein 16 homolog [K03353]
- ANAPC7 (103778725): anaphase-promoting complex subunit 7 [K03354]
- CDC23 (103770673): cell division cycle protein 23 homolog [K03355]
- ANAPC10 (103769438): anaphase-promoting complex subunit 10 [K03357]
- ANAPC13 (103773467): anaphase-promoting complex subunit 13 [K12456]
- ANAPC16 (103773207): anaphase-promoting complex subunit 16 isoform X1 [K25229]
- CDC20 (103773404): cell division cycle protein 20 homolog [K03363]
- FBXO43 (103773452): F-box only protein 43 [K10318]
- PTTG1 (103769538): securin [K06635]
- SMC3 (103778285): structural maintenance of chromosomes protein 3 [K06669]
- 103776965: G2/mitotic-specific cyclin-B1-like [K05868]
- BUB1 (103768480): mitotic checkpoint serine/threonine-protein kinase BUB1 [K02178; EC 2.7.11.1]
- MAD2L1 (103772531): mitotic spindle assembly checkpoint protein MAD2A [K02537]
- MAD2L2 (103768541): mitotic spindle assembly checkpoint protein MAD2B [K13728]
- MAD1L1 (103781150): mitotic spindle assembly checkpoint protein MAD1 [K06679]
- CCNE2 (103768664): G1/S-specific cyclin-E2 [K06626]
- CCNE1 (103781577): G1/S-specific cyclin-E1 [K06626]
- SGO1 (103774439): shugoshin-like 1 [K11580]
- PPP2R5A (103769076): serine/threonine-protein phosphatase 2A 56 kDa regulatory subunit alpha isoform [K11584]
- PPP2R5E (103775814): serine/threonine-protein phosphatase 2A 56 kDa regulatory subunit epsilon isoform [K11584]
- PPP2R5D (103778059): serine/threonine-protein phosphatase 2A 56 kDa regulatory subunit delta isoform [K11584]
- PPP2R5C (103778459): serine/threonine-protein phosphatase 2A 56 kDa regulatory subunit gamma isoform isoform X1 [K11584]
- PPP2CB (103768998): serine/threonine-protein phosphatase 2A catalytic subunit beta isoform [K04382; EC 3.1.3.16]
- 103778229: serine/threonine-protein phosphatase 2A catalytic subunit beta isoform-like [K04382; EC 3.1.3.16]
- PLCZ1 (103772359): 1-phosphatidylinositol 4,5-bisphosphate phosphodiesterase zeta-1 [K05861; EC 3.1.4.11]
- ITPR3 (103772908): inositol 1,4,5-trisphosphate receptor type 3 [K04960]
- CALML4 (103778758): calmodulin-like protein 4 [K02183]
- 103779262: calmodulin [K02183]
- 103779369: calmodulin-alpha-like [K02183]
- 103768314: serine/threonine-protein phosphatase 2B catalytic subunit gamma isoform [K04348; EC 3.1.3.16]
- PPP3CA (103774238): serine/threonine-protein phosphatase 2B catalytic subunit alpha isoform [K04348; EC 3.1.3.16]
- PPP3CB (103781319): serine/threonine-protein phosphatase 2B catalytic subunit beta isoform isoform X1 [K04348; EC 3.1.3.16]
- PPP3R1 (103769123): calcineurin subunit B type 1 [K06268]
- 103775460: calcium/calmodulin-dependent protein kinase type II subunit delta-like [K04515; EC 2.7.11.17]
- 103782280: calcium/calmodulin-dependent protein kinase type II subunit alpha [K04515; EC 2.7.11.17]

The pathway described above: Oocyte meiosis - Merops nubicus (carmine bee-eater)
KEGG pathway mnb04114
Class: Cellular Processes > Cell growth and death

During meiosis, a single round of DNA replication is followed by two rounds of chromosome segregation, called meiosis I and meiosis II. At meiosis I, homologous chromosomes recombine and then segregate to opposite poles, while the sister chromatids segregate from each other at meoisis II. In vertebrates, immature oocytes are arrested at the PI (prophase of meiosis I). The resumption of meiosis is stimulated by progesterone, which carries the oocyte through two consecutive M-phases (MI and MII) to a second arrest at MII. The key activity driving meiotic progression is the MPF (maturation-promoting factor), a heterodimer of CDC2 (cell division cycle 2 kinase) and cyclin B. In PI-arrested oocytes, MPF is initially inactive and is activated by the dual-specificity CDC25C phosphatase as the result of new synthesis of Mos induced by progesterone. MPF activation mediates the transition from the PI arrest to MI. The subsequent decrease in MPF levels, required to exit from MI into interkinesis, is induced by a negative feedback loop, where CDC2 brings about the activation of the APC (anaphase-promoting complex), which mediates destruction of cyclin B. Re-activation of MPF for MII requires re-accumulation of high levels of cyclin B as well as the inactivation of the APC by newly synthesized Emi2 and other components of the CSF (cytostatic factor), such as cyclin E or high levels of Mos. CSF antagonizes the ubiquitin ligase activity of the APC, preventing cyclin B destruction and meiotic exit until fertilization occurs. Fertilization triggers a transient increase in cytosolic free Ca2+, which leads to CSF inactivation and cyclin B destruction through the APC. Then eggs are released from MII into the first embryonic cell cycle.
